Polypeptide chain elongation in Planosporangium mesophilum

Class: Protein biosynthesis. Proteins placed by automatic annotation (unreviewed entries).

Other members. Genes: efp (Pme01_39530, A0A8J3TF53)
